Arginine and proline metabolism in Collinsella aerofaciens ERR1022416
Subsystem of AGORA2 Collinsella aerofaciens ERR1022416, a genome-scale metabolic model of Collinsella aerofaciens ERR1022416, version 2.01. It holds 15 reactions and 24 genes.

reaction | equation | compartment | EC | gene rule | PMID
5-deoxyadenosine nuclosidase | 5-Deoxyadenosine + H2O => 5-deoxyribose + Adenine | cytosol | - | - | -
acetylornithine transaminase | N(2)-acetyl-L-ornithine + 2-Oxoglutarate <=> 2-acetamido-5-oxopentanoate + L-glutamate | cytosol | 2.6.1.11 | ERR1022416.contigs.RAST.CDS.506 | -
glutamate 5-kinase | ATP + L-glutamate => ADP + L-Glutamate 5-phosphate | cytosol | 2.7.2.11 | ERR1022416.contigs.RAST.CDS.889 | -
Glutamate-5-semialdehyde dehydrogenase, reversible | L-Glutamate 5-phosphate + H+ + NADPH <=> L-Glutamate 5-semialdehyde + NADP+ + phosphate | cytosol | 1.2.1.41 | ERR1022416.contigs.RAST.CDS.891 | -
ornithine transacetylase | N(2)-acetyl-L-ornithine + L-glutamate <=> N-acetyl-L-glutamate(2-) + Ornithine | cytosol | 2.3.1.35 | ERR1022416.contigs.RAST.CDS.508 | -
acetylglutamate kinase | N-acetyl-L-glutamate(2-) + ATP => N-acetyl-L-gamma-glutamyl phosphate(3-) + ADP | cytosol | 2.7.2.8 | ERR1022416.contigs.RAST.CDS.507 | -
Adenosylmethionine Decarboxylase | S-Adenosyl-L-methionine + H+ => S-Adenosylmethioninamine + CO2 | cytosol | 4.1.1.50 | - | -
Agmantine deiminase | agmatinium(2+) + H2O => N-Carbamoylputrescine + Ammonium | cytosol | 3.5.3.12 | ERR1022416.contigs.RAST.CDS.654 | -
Arginine deiminase | L-arginine + H2O => L-citrulline + Ammonium | cytosol | 3.5.3.6 | ERR1022416.contigs.RAST.CDS.56 or ERR1022416.contigs.RAST.CDS.902 or ERR1022416.contigs.RAST.CDS.900 or ERR1022416.contigs.RAST.CDS.58 or ERR1022416.contigs.RAST.CDS.878 or ERR1022416.contigs.RAST.CDS.572 | -
Carbamate kinase | ATP + CO2 + Ammonium <=> ADP + Carbamoyl phosphate + 2 H+ | cytosol | 2.7.2.2 | ERR1022416.contigs.RAST.CDS.434 or ERR1022416.contigs.RAST.CDS.60 | -
L-Erythro-4-Hydroxyglutamate:2-Oxoglutarate Aminotransferase | 2-Oxoglutarate + erythro-4-hydroxy-L-glutamate(1-) => 4-hydroxy-2-oxoglutarate(2-) + L-glutamate | cytosol | 2.6.1.1 | ERR1022416.contigs.RAST.CDS.420 or ERR1022416.contigs.RAST.CDS.901 or ERR1022416.contigs.RAST.CDS.1261 or ERR1022416.contigs.RAST.CDS.1557 or ERR1022416.contigs.RAST.CDS.114 or ERR1022416.contigs.RAST.CDS.194 | -
2-dehydro-3-deoxy-phosphogluconate aldolase | 4-hydroxy-2-oxoglutarate(2-) <=> glyoxylate + Pyruvate | cytosol | 4.1.2.14 | (ERR1022416.contigs.RAST.CDS.366 or ERR1022416.contigs.RAST.CDS.98) and (ERR1022416.contigs.RAST.CDS.366 or ERR1022416.contigs.RAST.CDS.98) | -
methylthioadenosine nucleosidase | 5-Methylthioadenosine + H2O => 5-Methylthio-D-ribose + Adenine | cytosol | 3.2.2.16 | ERR1022416.contigs.RAST.CDS.950 and ERR1022416.contigs.RAST.CDS.950 | -
L-ProlineNADP+ 5-oxidoreductase | NADP+ + L-proline <=> 1-Pyrroline-5-carboxylate + 2 H+ + NADPH | cytosol | 1.5.1.2 | ERR1022416.contigs.RAST.CDS.1169 | -
L-ProlineNAD+ 5-Oxidoreductase | NAD+ + L-proline => 1-Pyrroline-5-carboxylate + 2 H+ + NADH | cytosol | 1.5.1.2, 1.5.99.8 | ERR1022416.contigs.RAST.CDS.1169 | -